Clusters of the STRING functional association network
Organism: Vigna angularis

Universal stress protein A family, and Sodium/solute symporter superfamily: A0A0L9TU33, A0A0L9TVS5, A0A0L9U6X9, A0A0L9UAA0, A0A0L9UWI2, A0A0L9VGL1
Sodium/solute symporter superfamily: A0A0L9U9P3, A0A0L9UFK9, A0A0L9UIT7, A0A0L9UVA9, A0A0L9VC68
TrkA-N domain, and K(+) efflux antiporter 4/5/6-like: A0A0L9TA77, A0A0L9TKT3, A0A0L9U3A2, A0A0L9V1Y1, A0A0L9VIS4, A0A0L9VQH8
Universal stress protein A family, and UspA: A0A0L9TJD1, A0A0L9U9D5, A0A0L9UIE7, A0A0L9UL05, A0A0L9UL98
Mixed, incl. Lysine-acetylated histone binding, and Ion channel CASTOR/POLLUX/SYM8-like: A0A0L9T4N0, A0A0L9T4Q1, A0A0L9TF88, A0A0L9TGH9, A0A0L9TMP8, A0A0L9TRP6, A0A0L9TYG6, A0A0L9U436, A0A0L9UBQ6, A0A0L9UD45, A0A0L9UEQ4, A0A0L9UFW4, A0A0L9UG55, A0A0L9UL58, A0A0L9ULZ0, A0A0L9UM81, A0A0L9UN78, A0A0L9USQ3, A0A0L9UZV2, A0A0L9V3Z9, A0A0L9V6U7, A0A0L9VIC1, A0A0L9VSK7
Lysine-acetylated histone binding, and Ion channel CASTOR/POLLUX/SYM8-like: A0A0L9T4N0, A0A0L9T4Q1, A0A0L9TF88, A0A0L9TGH9, A0A0L9TMP8, A0A0L9TYG6, A0A0L9UD45, A0A0L9UEQ4, A0A0L9UG55, A0A0L9UL58, A0A0L9ULZ0, A0A0L9UM81, A0A0L9UN78, A0A0L9V6U7, A0A0L9VIC1, A0A0L9VSK7
Mixed, incl. Ion channel CASTOR/POLLUX/SYM8-like, and Cupin-like domain 8: A0A0L9T4N0, A0A0L9TF88, A0A0L9TGH9, A0A0L9TMP8, A0A0L9TYG6, A0A0L9UD45, A0A0L9UG55, A0A0L9UL58, A0A0L9UM81, A0A0L9V6U7, A0A0L9VSK7
Ion channel CASTOR/POLLUX/SYM8-like, and Cupin-like domain 8: A0A0L9TF88, A0A0L9TGH9, A0A0L9TMP8, A0A0L9TYG6, A0A0L9UD45, A0A0L9UG55
Regulator of chromosome condensation (RCC1) repeat, and NLS-bearing protein import into nucleus: A0A0L9TDD7, A0A0L9TGC3, A0A0L9TJI5, A0A0L9U1I4, A0A0L9U9H3, A0A0L9V0U4, A0A0L9VLX9, A0A0L9VMU9, A0A0L9VNA5, A0A0L9VR63
Mixed, incl. Histone-lysine N-methyltransferase, SET2, plant, and rRNA (guanine-N7)-methylation: A0A0L9TRP6, A0A0L9U436, A0A0L9UBQ6, A0A0L9UFW4, A0A0L9UZV2
Regulator of chromosome condensation (RCC1) repeat: A0A0L9TDD7, A0A0L9U9H3, A0A0L9VLX9, A0A0L9VMU9, A0A0L9VNA5
Mixed, incl. Late embryogenesis abundant protein 1/2/D7, and Histone H3-K9 dimethylation: A0A0L9TKQ2, A0A0L9TRW8, A0A0L9U0V1, A0A0L9U1N2, A0A0L9U941, A0A0L9U9K0, A0A0L9UAK8, A0A0L9UBX1, A0A0L9UJ05, A0A0L9URD3, A0A0L9VCZ7, A0A0L9VG03, A0A0L9VIL8, A0A0L9VN10, A0A0L9VN13, A0A0L9VN68, A0A0L9VNN0, A0A0L9VT49
Mixed, incl. Late embryogenesis abundant protein 1/2/D7, and Histone H3-K9 dimethylation: A0A0L9TKQ2, A0A0L9TRW8, A0A0L9U0V1, A0A0L9U1N2, A0A0L9UBX1, A0A0L9UJ05, A0A0L9VG03, A0A0L9VIL8, A0A0L9VN10, A0A0L9VN13, A0A0L9VN68, A0A0L9VNN0
Histone H3-K9 dimethylation, and Late embryogenesis abundant protein 1/2/D7: A0A0L9TKQ2, A0A0L9U0V1, A0A0L9VG03, A0A0L9VIL8, A0A0L9VN10
Transferase family: A0A0L9U941, A0A0L9U9K0, A0A0L9UAK8, A0A0L9URD3, A0A0L9VCZ7, A0A0L9VT49
Mixed, incl. Dymeclin, and Recycling endosome membrane: A0A0L9T3B2, A0A0L9TC29, A0A0L9TFW5, A0A0L9TH92, A0A0L9TI90, A0A0L9TKM1, A0A0L9TUB5, A0A0L9TUN8, A0A0L9U075, A0A0L9U0L7, A0A0L9U2A2, A0A0L9U2L3, A0A0L9U3Y9, A0A0L9U7K4, A0A0L9USK6, A0A0L9UUK9, A0A0L9V4C5, A0A0L9V5H3, A0A0L9VEX3, A0A0L9VL32
Mixed, incl. Recycling endosome membrane, and Cytochrome b561/ferric reductase transmembrane: A0A0L9T3B2, A0A0L9TFW5, A0A0L9TH92, A0A0L9TI90, A0A0L9TKM1, A0A0L9U0L7, A0A0L9U2A2, A0A0L9U2L3, A0A0L9U7K4, A0A0L9UUK9, A0A0L9V4C5, A0A0L9V5H3, A0A0L9VEX3
Mixed, incl. Recycling endosome membrane, and PITH domain: A0A0L9TH92, A0A0L9TI90, A0A0L9TKM1, A0A0L9U2L3, A0A0L9V4C5, A0A0L9V5H3, A0A0L9VEX3
Mixed, incl. Chaperone protein AtJ6-like, and Zinc chaperone CobW-like, C-terminal: A0A0L9T3B2, A0A0L9TFW5, A0A0L9U0L7, A0A0L9U2A2, A0A0L9U7K4, A0A0L9UUK9
Dymeclin, and Putative zinc finger in N-recognin (UBR box): A0A0L9TC29, A0A0L9TUN8, A0A0L9U075, A0A0L9U3Y9, A0A0L9VL32
Mixed, incl. Amino acid permease, and Kunitz inhibitor STI-like superfamily: A0A0L9T3H4, A0A0L9T7A9, A0A0L9T7R7, A0A0L9TB83, A0A0L9TBF8, A0A0L9TE74, A0A0L9TER5, A0A0L9TK04, A0A0L9TKA2, A0A0L9TLP1, A0A0L9TNA9, A0A0L9TPM5, A0A0L9TQ60, A0A0L9TZL1, A0A0L9U0C1, A0A0L9U0G4, A0A0L9U0J3, A0A0L9U0K6, A0A0L9U0S2, A0A0L9U1H9, A0A0L9U297, A0A0L9U5K8, A0A0L9U5L8, A0A0L9U5U1, A0A0L9U668, A0A0L9U6R4, A0A0L9U6R7, A0A0L9U716, A0A0L9U722, A0A0L9U7K6, A0A0L9UBU1, A0A0L9UDJ1, A0A0L9UGK3, A0A0L9UQH7, A0A0L9URB0, A0A0L9UTR3, A0A0L9UU49, A0A0L9UUS1, A0A0L9UVU0, A0A0L9UWA4, A0A0L9UZQ8, A0A0L9V433, A0A0L9V6Q5, A0A0L9V8H1, A0A0L9VBF9, A0A0L9VEA5, A0A0L9VHF2, A0A0L9VHX9, A0A0L9VIB7, A0A0L9VIW3, A0A0L9VIW8, A0A0L9VM88, A0A0L9VMV1, A0A0L9VMX3, A0A0L9VMY3, A0A0L9VTY5, A0A0L9VU75
Mixed, incl. Amino acid permease, and Protein EMBRYONIC FLOWER 1: A0A0L9T3H4, A0A0L9T7R7, A0A0L9TB83, A0A0L9TBF8, A0A0L9TE74, A0A0L9TER5, A0A0L9TK04, A0A0L9TKA2, A0A0L9TLP1, A0A0L9TNA9, A0A0L9TPM5, A0A0L9TQ60, A0A0L9TZL1, A0A0L9U0C1, A0A0L9U0G4, A0A0L9U0J3, A0A0L9U0K6, A0A0L9U0S2, A0A0L9U1H9, A0A0L9U297, A0A0L9U5K8, A0A0L9U5L8, A0A0L9U6R4, A0A0L9U6R7, A0A0L9U716, A0A0L9U722, A0A0L9U7K6, A0A0L9UBU1, A0A0L9UDJ1, A0A0L9UGK3, A0A0L9UQH7, A0A0L9URB0, A0A0L9UTR3, A0A0L9UU49, A0A0L9UUS1, A0A0L9UVU0, A0A0L9UWA4, A0A0L9UZQ8, A0A0L9V433, A0A0L9V6Q5, A0A0L9V8H1, A0A0L9VBF9, A0A0L9VEA5, A0A0L9VHF2, A0A0L9VHX9, A0A0L9VIB7, A0A0L9VM88, A0A0L9VMV1, A0A0L9VMX3, A0A0L9VMY3, A0A0L9VTY5, A0A0L9VU75
Mixed, incl. Amino acid permease, and Protein EMBRYONIC FLOWER 1: A0A0L9T3H4, A0A0L9T7R7, A0A0L9TB83, A0A0L9TBF8, A0A0L9TE74, A0A0L9TER5, A0A0L9TK04, A0A0L9TKA2, A0A0L9TLP1, A0A0L9TNA9, A0A0L9TPM5, A0A0L9TQ60, A0A0L9TZL1, A0A0L9U0C1, A0A0L9U0G4, A0A0L9U0J3, A0A0L9U0K6, A0A0L9U0S2, A0A0L9U1H9, A0A0L9U297, A0A0L9U716, A0A0L9U722, A0A0L9U7K6, A0A0L9UBU1, A0A0L9UDJ1, A0A0L9UGK3, A0A0L9UQH7, A0A0L9URB0, A0A0L9UTR3, A0A0L9UU49, A0A0L9UUS1, A0A0L9UVU0, A0A0L9UWA4, A0A0L9UZQ8, A0A0L9V433, A0A0L9V6Q5, A0A0L9V8H1, A0A0L9VBF9, A0A0L9VEA5, A0A0L9VHF2, A0A0L9VIB7, A0A0L9VM88, A0A0L9VMV1, A0A0L9VMX3, A0A0L9VMY3, A0A0L9VTY5, A0A0L9VU75
Amino acid permease, and Neutral amino acid transmembrane transporter activity: A0A0L9T3H4, A0A0L9T7R7, A0A0L9TB83, A0A0L9TBF8, A0A0L9TE74, A0A0L9TK04, A0A0L9TKA2, A0A0L9TLP1, A0A0L9TNA9, A0A0L9TPM5, A0A0L9TQ60, A0A0L9TZL1, A0A0L9U0C1, A0A0L9U0G4, A0A0L9U0J3, A0A0L9U0K6, A0A0L9U0S2, A0A0L9U1H9, A0A0L9U297, A0A0L9U716, A0A0L9U722, A0A0L9U7K6, A0A0L9UBU1, A0A0L9UDJ1, A0A0L9UGK3, A0A0L9UQH7, A0A0L9URB0, A0A0L9UTR3, A0A0L9UU49, A0A0L9UUS1, A0A0L9UVU0, A0A0L9UZQ8, A0A0L9V433, A0A0L9V6Q5, A0A0L9V8H1, A0A0L9VBF9, A0A0L9VEA5, A0A0L9VHF2, A0A0L9VM88, A0A0L9VMV1, A0A0L9VMX3, A0A0L9VMY3
Amino acid permease, and DNA dealkylation involved in DNA repair: A0A0L9T3H4, A0A0L9T7R7, A0A0L9TB83, A0A0L9TBF8, A0A0L9TE74, A0A0L9TKA2, A0A0L9TNA9, A0A0L9TPM5, A0A0L9U0K6, A0A0L9U716, A0A0L9U7K6, A0A0L9UBU1, A0A0L9UQH7, A0A0L9URB0, A0A0L9UTR3, A0A0L9UU49, A0A0L9UVU0, A0A0L9UZQ8, A0A0L9V433, A0A0L9V6Q5, A0A0L9VBF9, A0A0L9VEA5, A0A0L9VHF2, A0A0L9VM88, A0A0L9VMX3
Amino acid permease, and DNA dealkylation involved in DNA repair: A0A0L9T3H4, A0A0L9T7R7, A0A0L9TB83, A0A0L9TBF8, A0A0L9TKA2, A0A0L9TNA9, A0A0L9TPM5, A0A0L9U0K6, A0A0L9U716, A0A0L9U7K6, A0A0L9UQH7, A0A0L9URB0, A0A0L9UVU0, A0A0L9UZQ8, A0A0L9V433, A0A0L9VEA5, A0A0L9VHF2, A0A0L9VM88, A0A0L9VMX3
Amino acid permease: A0A0L9TB83, A0A0L9TBF8, A0A0L9TNA9, A0A0L9TPM5, A0A0L9U0K6, A0A0L9U716, A0A0L9U7K6, A0A0L9URB0, A0A0L9UZQ8, A0A0L9V433, A0A0L9VEA5, A0A0L9VM88, A0A0L9VMX3
Polyamine transporter RMV1-like, and DNA dealkylation involved in DNA repair: A0A0L9U7K6, A0A0L9URB0, A0A0L9UZQ8, A0A0L9V433, A0A0L9VEA5
Amino acid homeostasis, and C-terminus of AA_permease: A0A0L9TNA9, A0A0L9TPM5, A0A0L9U0K6, A0A0L9VM88, A0A0L9VMX3
L-glutamate import, and Tetrapeptide transporter, OPT1/isp4: A0A0L9TE74, A0A0L9UBU1, A0A0L9UTR3, A0A0L9UU49, A0A0L9V6Q5
Mixed, incl. Alanine transport, and Glycoside hydrolase family 63: A0A0L9TLP1, A0A0L9TQ60, A0A0L9TZL1, A0A0L9U0G4, A0A0L9U0J3, A0A0L9U1H9, A0A0L9U722, A0A0L9UDJ1, A0A0L9V8H1, A0A0L9VMV1, A0A0L9VMY3
Alanine transport, and Sugar phosphate transporter: A0A0L9U0G4, A0A0L9U1H9, A0A0L9U722, A0A0L9UDJ1, A0A0L9V8H1, A0A0L9VMY3
Mixed, incl. Organic anion transporters, and Ion gated channel activity: A0A0L9T7X1, A0A0L9T9X6, A0A0L9TBU5, A0A0L9TQV2, A0A0L9TQX8, A0A0L9TT88, A0A0L9TVJ2, A0A0L9U1X6, A0A0L9U302, A0A0L9U364, A0A0L9U4K4, A0A0L9U5D1, A0A0L9U6C1, A0A0L9U6I6, A0A0L9U6L6, A0A0L9U7V8, A0A0L9UCE3, A0A0L9UDB9, A0A0L9UHR4, A0A0L9UQY0, A0A0L9URH0, A0A0L9UTL7, A0A0L9UTP3, A0A0L9V1P2, A0A0L9V1S1, A0A0L9V2X1, A0A0L9V7C8, A0A0L9VBP6, A0A0L9VF21, A0A0L9VGD3, A0A0L9VNT1
Mixed, incl. Organic anion transporters, and RING-finger protein Mag2/Rnf10: A0A0L9T7X1, A0A0L9T9X6, A0A0L9TBU5, A0A0L9TQV2, A0A0L9TQX8, A0A0L9TT88, A0A0L9U364, A0A0L9U4K4, A0A0L9U5D1, A0A0L9U6C1, A0A0L9U6I6, A0A0L9U6L6, A0A0L9U7V8, A0A0L9UCE3, A0A0L9UDB9, A0A0L9UHR4, A0A0L9UQY0, A0A0L9URH0, A0A0L9UTL7, A0A0L9V1P2, A0A0L9V1S1, A0A0L9V2X1, A0A0L9V7C8, A0A0L9VBP6, A0A0L9VF21, A0A0L9VGD3
Mixed, incl. Organic anion transporters, and RING-finger protein Mag2/Rnf10: A0A0L9T7X1, A0A0L9T9X6, A0A0L9TBU5, A0A0L9TQV2, A0A0L9TQX8, A0A0L9TT88, A0A0L9U364, A0A0L9U4K4, A0A0L9U5D1, A0A0L9U6C1, A0A0L9U6L6, A0A0L9UCE3, A0A0L9UHR4, A0A0L9UQY0, A0A0L9URH0, A0A0L9V1P2, A0A0L9V1S1, A0A0L9V2X1, A0A0L9V7C8, A0A0L9VBP6
Organic anion transporters, and Sugar phosphate transporter: A0A0L9T7X1, A0A0L9T9X6, A0A0L9TBU5, A0A0L9TQV2, A0A0L9TQX8, A0A0L9U364, A0A0L9U4K4, A0A0L9U5D1, A0A0L9UCE3, A0A0L9URH0, A0A0L9V1P2, A0A0L9V2X1, A0A0L9VBP6
Organic anion transporters, and Mitochondrial phosphate ion transmembrane transport: A0A0L9T7X1, A0A0L9T9X6, A0A0L9TQX8, A0A0L9U4K4, A0A0L9UCE3, A0A0L9URH0, A0A0L9V2X1
RING-finger protein Mag2/Rnf10, and Metabolite repair: A0A0L9TT88, A0A0L9U6C1, A0A0L9U6L6, A0A0L9UQY0, A0A0L9V7C8
Mixed, incl. Arginine and glutamate-rich 1, and Kelch motif: A0A0L9U6I6, A0A0L9U7V8, A0A0L9UDB9, A0A0L9UTL7, A0A0L9VGD3
Ion gated channel activity, and Late embryogenesis abundant protein 1/2/D7: A0A0L9TVJ2, A0A0L9U1X6, A0A0L9U302, A0A0L9UTP3, A0A0L9VNT1
